Pathway: Fatty acid biosynthesis - Campylobacter vicugnae
KEGG pathway camz00061
Organism: Campylobacter vicugnae (Prokaryotes > Bacteria > Campylobacterota > Campylobacter)
Projected from a reference pathway through KEGG orthologs, so not all of it need apply to this organism.
Class: Metabolism > Lipid metabolism

Fatty acid biosynthesis, elongation (module M00083, complete in this genome)
1. Acetyl-[acyl-carrier protein] + Malonyl-[acyl-carrier protein] => Acetoacetyl-[acp]. Acetyl-[acyl-carrier protein] + Malonyl-[acyl-carrier protein] <=> Acetoacetyl-[acp] + CO2 + Acyl-carrier protein (R04355, EC 2.3.1.179). Catalysed by 3-oxoacyl-[acyl-carrier-protein] synthase II: fabF (CVIC12175_0392).
2. Acetoacetyl-[acp] <=> (3R)-3-Hydroxybutanoyl-[acyl-carrier protein]. (3R)-3-Hydroxybutanoyl-[acyl-carrier protein] + NADP+ <=> Acetoacetyl-[acp] + NADPH + H+ (R04533, EC 1.1.1.100). Catalysed by 3-oxoacyl-[acyl-carrier protein] reductase: fabG (CVIC12175_0394).
3. (3R)-3-Hydroxybutanoyl-[acyl-carrier protein] <=> But-2-enoyl-[acyl-carrier protein]. (3R)-3-Hydroxybutanoyl-[acyl-carrier protein] <=> But-2-enoyl-[acyl-carrier protein] + H2O (R04428, EC 4.2.1.59). Catalysed by 3-hydroxyacyl-[acyl-carrier-protein] dehydratase: fabZ (CVIC12175_0251).
4. But-2-enoyl-[acyl-carrier protein] <=> Butyryl-[acp]. Butyryl-[acp] + NAD+ <=> But-2-enoyl-[acyl-carrier protein] + NADH + H+ (R04429, EC 1.3.1.9). Catalysed by enoyl-[acyl-carrier protein] reductase I: fabI (CVIC12175_1272). Alternatively: Butyryl-[acp] + NADP+ <=> But-2-enoyl-[acyl-carrier protein] + NADPH + H+ (R04430, EC 1.3.1.10). Catalysed by enoyl-[acyl-carrier protein] reductase I: fabI.
5. Butyryl-[acp] + Malonyl-[acyl-carrier protein] => 3-Oxohexanoyl-[acp]. Butyryl-[acp] + Malonyl-[acyl-carrier protein] <=> 3-Oxohexanoyl-[acp] + CO2 + Acyl-carrier protein (R04952, EC 2.3.1.179). Catalysed by 3-oxoacyl-[acyl-carrier-protein] synthase II: fabF.
6. 3-Oxohexanoyl-[acp] <=> (3R)-3-Hydroxyhexanoyl-[acyl-carrier protein]. (3R)-3-Hydroxyhexanoyl-[acyl-carrier protein] + NADP+ <=> 3-Oxohexanoyl-[acp] + NADPH + H+ (R04953, EC 1.1.1.100). Catalysed by 3-oxoacyl-[acyl-carrier protein] reductase: fabG.
7. (3R)-3-Hydroxyhexanoyl-[acyl-carrier protein] <=> trans-Hex-2-enoyl-[acp]. (3R)-3-Hydroxyhexanoyl-[acyl-carrier protein] <=> trans-Hex-2-enoyl-[acp] + H2O (R04954, EC 4.2.1.59). Catalysed by 3-hydroxyacyl-[acyl-carrier-protein] dehydratase: fabZ.
8. trans-Hex-2-enoyl-[acp] <=> Hexanoyl-[acp]. Hexanoyl-[acp] + NAD+ <=> trans-Hex-2-enoyl-[acp] + NADH + H+ (R04955, EC 1.3.1.9). Catalysed by enoyl-[acyl-carrier protein] reductase I: fabI. Alternatively: Hexanoyl-[acp] + NADP+ <=> trans-Hex-2-enoyl-[acp] + NADPH + H+ (R04956, EC 1.3.1.10). Catalysed by enoyl-[acyl-carrier protein] reductase I: fabI.
9. Hexanoyl-[acp] + Malonyl-[acyl-carrier protein] => 3-Oxooctanoyl-[acp]. Hexanoyl-[acp] + Malonyl-[acyl-carrier protein] <=> 3-Oxooctanoyl-[acp] + CO2 + Acyl-carrier protein (R04957, EC 2.3.1.179). Catalysed by 3-oxoacyl-[acyl-carrier-protein] synthase II: fabF.
10. 3-Oxooctanoyl-[acp] <=> (3R)-3-Hydroxyoctanoyl-[acyl-carrier protein]. (3R)-3-Hydroxyoctanoyl-[acyl-carrier protein] + NADP+ <=> 3-Oxooctanoyl-[acp] + NADPH + H+ (R04536, EC 1.1.1.100). Catalysed by 3-oxoacyl-[acyl-carrier protein] reductase: fabG.
11. (3R)-3-Hydroxyoctanoyl-[acyl-carrier protein] <=> trans-Oct-2-enoyl-[acp]. (3R)-3-Hydroxyoctanoyl-[acyl-carrier protein] <=> trans-Oct-2-enoyl-[acp] + H2O (R04537, EC 4.2.1.59). Catalysed by 3-hydroxyacyl-[acyl-carrier-protein] dehydratase: fabZ.
12. trans-Oct-2-enoyl-[acp] <=> Octanoyl-[acp]. Octanoyl-[acp] + NAD+ <=> trans-Oct-2-enoyl-[acp] + NADH + H+ (R04958, EC 1.3.1.9). Catalysed by enoyl-[acyl-carrier protein] reductase I: fabI. Alternatively: Octanoyl-[acp] + NADP+ <=> trans-Oct-2-enoyl-[acp] + NADPH + H+ (R04959, EC 1.3.1.10). Catalysed by enoyl-[acyl-carrier protein] reductase I: fabI.
13. Octanoyl-[acp] + Malonyl-[acyl-carrier protein] => 3-Oxodecanoyl-[acp]. Octanoyl-[acp] + Malonyl-[acyl-carrier protein] <=> 3-Oxodecanoyl-[acp] + CO2 + Acyl-carrier protein (R04960, EC 2.3.1.179). Catalysed by 3-oxoacyl-[acyl-carrier-protein] synthase II: fabF.
14. 3-Oxodecanoyl-[acp] <=> (3R)-3-Hydroxydecanoyl-[acyl-carrier protein]. (3R)-3-Hydroxydecanoyl-[acyl-carrier protein] + NADP+ <=> 3-Oxodecanoyl-[acp] + NADPH (R04534, EC 1.1.1.100). Catalysed by 3-oxoacyl-[acyl-carrier protein] reductase: fabG.
15. (3R)-3-Hydroxydecanoyl-[acyl-carrier protein] <=> trans-Dec-2-enoyl-[acp]. (3R)-3-Hydroxydecanoyl-[acyl-carrier protein] <=> trans-Dec-2-enoyl-[acp] + H2O (R04535, EC 4.2.1.59). Catalysed by 3-hydroxyacyl-[acyl-carrier-protein] dehydratase: fabZ.
16. trans-Dec-2-enoyl-[acp] <=> Decanoyl-[acp]. Decanoyl-[acp] + NAD+ <=> trans-Dec-2-enoyl-[acp] + NADH + H+ (R04961, EC 1.3.1.9). Catalysed by enoyl-[acyl-carrier protein] reductase I: fabI. Alternatively: Decanoyl-[acp] + NADP+ <=> trans-Dec-2-enoyl-[acp] + NADPH + H+ (R04962, EC 1.3.1.10). Catalysed by enoyl-[acyl-carrier protein] reductase I: fabI.
17. Decanoyl-[acp] + Malonyl-[acyl-carrier protein] => 3-Oxododecanoyl-[acp]. Decanoyl-[acp] + Malonyl-[acyl-carrier protein] <=> 3-Oxododecanoyl-[acp] + CO2 + Acyl-carrier protein (R04963, EC 2.3.1.179). Catalysed by 3-oxoacyl-[acyl-carrier-protein] synthase II: fabF.
18. 3-Oxododecanoyl-[acp] <=> (3R)-3-Hydroxydodecanoyl-[acyl-carrier protein]. (3R)-3-Hydroxydodecanoyl-[acyl-carrier protein] + NADP+ <=> 3-Oxododecanoyl-[acp] + NADPH + H+ (R04964, EC 1.1.1.100). Catalysed by 3-oxoacyl-[acyl-carrier protein] reductase: fabG.
19. (3R)-3-Hydroxydodecanoyl-[acyl-carrier protein] <=> trans-Dodec-2-enoyl-[acp]. (3R)-3-Hydroxydodecanoyl-[acyl-carrier protein] <=> trans-Dodec-2-enoyl-[acp] + H2O (R04965, EC 4.2.1.59). Catalysed by 3-hydroxyacyl-[acyl-carrier-protein] dehydratase: fabZ.
20. trans-Dodec-2-enoyl-[acp] <=> Dodecanoyl-[acyl-carrier protein]. Dodecanoyl-[acyl-carrier protein] + NAD+ <=> trans-Dodec-2-enoyl-[acp] + NADH + H+ (R04724, EC 1.3.1.9). Catalysed by enoyl-[acyl-carrier protein] reductase I: fabI. Alternatively: Dodecanoyl-[acyl-carrier protein] + NADP+ <=> trans-Dodec-2-enoyl-[acp] + NADPH + H+ (R04725, EC 1.3.1.10). Catalysed by enoyl-[acyl-carrier protein] reductase I: fabI.
21. Dodecanoyl-[acyl-carrier protein] + Malonyl-[acyl-carrier protein] => 3-Oxotetradecanoyl-[acp]. Dodecanoyl-[acyl-carrier protein] + Malonyl-[acyl-carrier protein] <=> 3-Oxotetradecanoyl-[acp] + CO2 + Acyl-carrier protein (R04726, EC 2.3.1.179). Catalysed by 3-oxoacyl-[acyl-carrier-protein] synthase II: fabF.
22. 3-Oxotetradecanoyl-[acp] <=> (3R)-3-Hydroxytetradecanoyl-[acyl-carrier protein]. (3R)-3-Hydroxytetradecanoyl-[acyl-carrier protein] + NADP+ <=> 3-Oxotetradecanoyl-[acp] + NADPH + H+ (R04566, EC 1.1.1.100). Catalysed by 3-oxoacyl-[acyl-carrier protein] reductase: fabG.
23. (3R)-3-Hydroxytetradecanoyl-[acyl-carrier protein] <=> trans-Tetradec-2-enoyl-[acp]. (3R)-3-Hydroxytetradecanoyl-[acyl-carrier protein] <=> trans-Tetradec-2-enoyl-[acp] + H2O (R04568, EC 4.2.1.59). Catalysed by 3-hydroxyacyl-[acyl-carrier-protein] dehydratase: fabZ.
24. trans-Tetradec-2-enoyl-[acp] <=> Tetradecanoyl-[acp]. Tetradecanoyl-[acp] + NAD+ <=> trans-Tetradec-2-enoyl-[acp] + NADH + H+ (R04966, EC 1.3.1.9). Catalysed by enoyl-[acyl-carrier protein] reductase I: fabI. Alternatively: Tetradecanoyl-[acp] + NADP+ <=> trans-Tetradec-2-enoyl-[acp] + NADPH + H+ (R04967, EC 1.3.1.10). Catalysed by enoyl-[acyl-carrier protein] reductase I: fabI.
25. Tetradecanoyl-[acp] + Malonyl-[acyl-carrier protein] => 3-Oxohexadecanoyl-[acp]. Tetradecanoyl-[acp] + Malonyl-[acyl-carrier protein] <=> 3-Oxohexadecanoyl-[acp] + CO2 + Acyl-carrier protein (R04968, EC 2.3.1.179). Catalysed by 3-oxoacyl-[acyl-carrier-protein] synthase II: fabF.
26. 3-Oxohexadecanoyl-[acp] <=> (3R)-3-Hydroxypalmitoyl-[acyl-carrier protein]. (3R)-3-Hydroxypalmitoyl-[acyl-carrier protein] + NADP+ <=> 3-Oxohexadecanoyl-[acp] + NADPH + H+ (R04543, EC 1.1.1.100). Catalysed by 3-oxoacyl-[acyl-carrier protein] reductase: fabG.
27. (3R)-3-Hydroxypalmitoyl-[acyl-carrier protein] <=> trans-Hexadec-2-enoyl-[acp]. (3R)-3-Hydroxypalmitoyl-[acyl-carrier protein] <=> trans-Hexadec-2-enoyl-[acp] + H2O (R04544, EC 4.2.1.59). Catalysed by 3-hydroxyacyl-[acyl-carrier-protein] dehydratase: fabZ.
28. trans-Hexadec-2-enoyl-[acp] <=> Hexadecanoyl-[acp]. Hexadecanoyl-[acp] + NAD+ <=> trans-Hexadec-2-enoyl-[acp] + NADH + H+ (R04969, EC 1.3.1.9). Catalysed by enoyl-[acyl-carrier protein] reductase I: fabI. Alternatively: Hexadecanoyl-[acp] + NADP+ <=> trans-Hexadec-2-enoyl-[acp] + NADPH + H+ (R04970, EC 1.3.1.10). Catalysed by enoyl-[acyl-carrier protein] reductase I: fabI.

Fatty acid biosynthesis, initiation (module M00082, complete in this genome)
1. Acetyl-CoA <=> Malonyl-CoA. ATP + Acetyl-CoA + HCO3- <=> ADP + Orthophosphate + Malonyl-CoA (R00742, EC 6.4.1.2). Catalysed by acetyl-CoA carboxylase, biotin carboxylase subunit: accC (CVIC12175_0293); acetyl-CoA carboxylase carboxyl transferase subunit alpha: accA (CVIC12175_0391); acetyl-CoA carboxylase carboxyl transferase subunit beta: accD (CVIC12175_1291); acetyl-CoA carboxylase biotin carboxyl carrier protein: accB (CVIC12175_0292).
2. Malonyl-CoA => Malonyl-[acyl-carrier protein]. Malonyl-CoA + Acyl-carrier protein <=> CoA + Malonyl-[acyl-carrier protein] (R01626, EC 2.3.1.39). Catalysed by [acyl-carrier-protein] S-malonyltransferase: fabD (CVIC12175_0356).
3. From the substrate of step 1: Acetyl-CoA => Acetyl-[acyl-carrier protein]. Reaction R01624. No gene is listed for this step.
4. Acetyl-[acyl-carrier protein] + Malonyl-[acyl-carrier protein] => Acetoacetyl-[acp]. Reaction R04355 (fabF), as in step 1 of module M00083.
  Alternative to steps 3-4: Acetyl-CoA + Malonyl-[acyl-carrier protein] => Acetoacetyl-[acp]. Acetyl-CoA + Malonyl-[acyl-carrier protein] <=> Acetoacetyl-[acp] + CoA + CO2 (R10707, EC 2.3.1.180). Catalysed by 3-oxoacyl-[acyl-carrier-protein] synthase III: CVIC12175_1105, fabH (CVIC12175_1372).

Further reactions
  Hexadecanoic acid => Palmitoyl-CoA. ATP + Hexadecanoic acid + CoA <=> AMP + Palmitoyl-CoA + Diphosphate (R01280, EC 6.2.1.3). Catalysed by long-chain-fatty-acid---CoA ligase: CVIC12175_0134.
  Acyl-[acyl-carrier protein] + Malonyl-[acyl-carrier protein] => 3-Oxoacyl-[acyl-carrier protein]. Acyl-[acyl-carrier protein] + Malonyl-[acyl-carrier protein] <=> 3-Oxoacyl-[acyl-carrier protein] + CO2 + Acyl-carrier protein (R02768, EC 2.3.1.179). Catalysed by 3-oxoacyl-[acyl-carrier-protein] synthase II: fabF.
  3-Oxoacyl-[acyl-carrier protein] <=> (3R)-3-Hydroxyacyl-[acyl-carrier protein]. (3R)-3-Hydroxyacyl-[acyl-carrier protein] + NADP+ <=> 3-Oxoacyl-[acyl-carrier protein] + NADPH + H+ (R02767, EC 1.1.1.100). Catalysed by 3-oxoacyl-[acyl-carrier protein] reductase: fabG.
  (3R)-3-Hydroxyacyl-[acyl-carrier protein] <=> trans-2,3-Dehydroacyl-[acyl-carrier protein]. (3R)-3-Hydroxyacyl-[acyl-carrier protein] <=> trans-2,3-Dehydroacyl-[acyl-carrier protein] + H2O (R10208, EC 4.2.1.59). Catalysed by 3-hydroxyacyl-[acyl-carrier-protein] dehydratase: fabZ.
  trans-2,3-Dehydroacyl-[acyl-carrier protein] <=> Acyl-[acyl-carrier protein]. Acyl-[acyl-carrier protein] + NAD+ <=> trans-2,3-Dehydroacyl-[acyl-carrier protein] + NADH + H+ (R01403, EC 1.3.1.9). Catalysed by enoyl-[acyl-carrier protein] reductase I: fabI.
  trans-2,3-Dehydroacyl-[acyl-carrier protein] <=> Acyl-[acyl-carrier protein]. Acyl-[acyl-carrier protein] + NADP+ <=> trans-2,3-Dehydroacyl-[acyl-carrier protein] + NADPH + H+ (R01404, EC 1.3.1.10). Catalysed by enoyl-[acyl-carrier protein] reductase I: fabI.
  Hexadecanoyl-[acp] + Malonyl-[acyl-carrier protein] => 3-Oxostearoyl-[acp]. Hexadecanoyl-[acp] + Malonyl-[acyl-carrier protein] <=> 3-Oxostearoyl-[acp] + Acyl-carrier protein + CO2 (R07762, EC 2.3.1.179). Catalysed by 3-oxoacyl-[acyl-carrier-protein] synthase II: fabF.
  3-Oxostearoyl-[acp] <=> (3R)-3-Hydroxyoctadecanoyl-[acyl-carrier protein]. 3-Oxostearoyl-[acp] + NADPH + H+ <=> (3R)-3-Hydroxyoctadecanoyl-[acyl-carrier protein] + NADP+ (R07763, EC 1.1.1.100). Catalysed by 3-oxoacyl-[acyl-carrier protein] reductase: fabG.
  (3R)-3-Hydroxyoctadecanoyl-[acyl-carrier protein] <=> (2E)-Octadecenoyl-[acp]. (3R)-3-Hydroxyoctadecanoyl-[acyl-carrier protein] <=> (2E)-Octadecenoyl-[acp] + H2O (R07764, EC 2.3.1.-, 4.2.1.-). Catalysed by 3-hydroxyacyl-[acyl-carrier-protein] dehydratase: fabZ.
  (2E)-Octadecenoyl-[acp] <=> Octadecanoyl-[acyl-carrier protein]. (2E)-Octadecenoyl-[acp] + NADH + H+ <=> Octadecanoyl-[acyl-carrier protein] + NAD+ (R07765, EC 1.3.1.9). Catalysed by enoyl-[acyl-carrier protein] reductase I: fabI.
  Long-chain fatty acid => Long-chain acyl-CoA. ATP + Long-chain fatty acid + CoA <=> AMP + Diphosphate + Long-chain acyl-CoA (R00390, EC 6.2.1.3). Catalysed by long-chain-fatty-acid---CoA ligase: CVIC12175_0134.

Other genes on the map
  acpP2 (CVIC12175_0393): acyl carrier protein [K02078]

Modules complete in this genome
  beta-Oxidation, acyl-CoA synthesis (M00086)
  Fatty acid biosynthesis, initiation (M00082)
  Fatty acid biosynthesis, elongation (M00083)
